Gluconeogenesis in Corynebacterium comes

Class: Carbohydrate biosynthesis. Proteins placed by automatic annotation (unreviewed entries).

Member: phosphoenolpyruvate carboxykinase (GTP) (EC 4.1.1.32). Genes: pckG (CETAM_12310, A0A6B8VNR2)
  oxaloacetate + GTP = phosphoenolpyruvate + GDP + CO2 [RHEA:10388]
Member: fructose-bisphosphatase (EC 3.1.3.11). Genes: glpX (CETAM_04440, A0A6B8VM54)
  beta-D-fructose 1,6-bisphosphate + H2O = beta-D-fructose 6-phosphate + phosphate [RHEA:11064]
Member: pyruvate, water dikinase (EC 2.7.9.2). Genes: ppsA1 (CETAM_05130, A0A6B8VX52), ppsA2 (CETAM_10260, A0A6B8VYN4)
  pyruvate + ATP + H2O = phosphoenolpyruvate + AMP + phosphate + 2 H(+) [RHEA:11364]
Member: glucose-6-phosphate isomerase (EC 5.3.1.9). Genes: pgi (CETAM_03695, A0A6B8VIT2)
  alpha-D-glucose 6-phosphate = beta-D-fructose 6-phosphate [RHEA:11816]
Member: triose-phosphate isomerase (EC 5.3.1.1). Genes: tpiA (CETAM_07015, A0A6B8VTH6)
  D-glyceraldehyde 3-phosphate = dihydroxyacetone phosphate [RHEA:18585]
Member: pyruvate carboxylase (EC 6.4.1.1). Genes: cfiB (CETAM_02985, A0A6B8VW23)
  hydrogencarbonate + pyruvate + ATP = oxaloacetate + ADP + phosphate + H(+) [RHEA:20844]
